Organism: Trifolium pratense
Source: MapMan bin assignment (PLAZA 5.0)

Genes assigned to this bin (1):
- TPR.G17224

MapMan bin: Protein modification > targeting peptide maturation > mitochondrion > preprotein processing peptidase (ATP23)
Identifier: 18.11.2.5
Parent bin: Protein modification > targeting peptide maturation > mitochondrion
